RNA processing > organelle machinery > plastidial mRNA stabilisation
Brassica oleracea, MapMan bin assignment (PLAZA 5.0)

Identifier: 16.11.2
Parent bin: RNA processing > organelle machinery
Child terms with annotated genes: RNA processing > organelle machinery > plastidial mRNA stabilisation > ribonucleoprotein (CP29) (5); RNA processing > organelle machinery > plastidial mRNA stabilisation > ribonucleoprotein (CP31) (3); RNA processing > organelle machinery > plastidial mRNA stabilisation > ribonucleoprotein (CP33a) (2); RNA processing > organelle machinery > plastidial mRNA stabilisation > ribonucleoprotein (CP33b) (1)

RNA processing > organelle machinery > plastidial mRNA stabilisation > ribonucleoprotein (CP29) (5):
- BolC3t14807H
- BolC4t28076H
- BolC8t50483H
- BolC6t37313H
- BolC4t22671H

RNA processing > organelle machinery > plastidial mRNA stabilisation > ribonucleoprotein (CP31) (3):
- BolC1t01935H
- BolC7t45868H
- BolC8t48586H

RNA processing > organelle machinery > plastidial mRNA stabilisation > ribonucleoprotein (CP33a) (2):
BolC4t25645H, BolC7t45209H

RNA processing > organelle machinery > plastidial mRNA stabilisation > ribonucleoprotein (CP33b) (1):
- BolC4t27916H
